Chorismate biosynthesis in Algoriphagus alkaliphilus

Class: Metabolic intermediate biosynthesis. Proteins placed by automatic annotation (unreviewed entries).

Sub-pathway: chorismate from D-erythrose 4-phosphate and phosphoenolpyruvate
Step 3 of 7: 3-dehydroquinate dehydratase (EC 4.2.1.10). Genes: aroQ (SAMN03080617_02732, A0A1G5YPG2)
  3-dehydroquinate = 3-dehydroshikimate + H2O [RHEA:21096]
Step 5 of 7: shikimate kinase (EC 2.7.1.71). Genes: aroK (SAMN03080617_01365, A0A1G5WY89)
  shikimate + ATP = 3-phosphoshikimate + ADP + H(+) [RHEA:13121]
Step 6 of 7: 3-phosphoshikimate 1-carboxyvinyltransferase (EC 2.5.1.19). Genes: SAMN03080617_04038 (A0A1G5ZKC7)
  3-phosphoshikimate + phosphoenolpyruvate = 5-O-(1-carboxyvinyl)-3-phosphoshikimate + phosphate [RHEA:21256]
Step 7 of 7: chorismate synthase (EC 4.2.3.5). Genes: aroC (SAMN03080617_01165, A0A1G5WLY7)
  5-O-(1-carboxyvinyl)-3-phosphoshikimate = chorismate + phosphate [RHEA:21020]
